A KEGG organism pathway
Organism: Fidelibacter multiformis (Prokaryotes > Bacteria > Fidelibacterota > Fidelibacter)
Derived from the reference map by orthology, which does not show that the pathway is active here.
Only part of this genome's gene assignments is listed here.

## Reactions
* 3-Phospho-D-glyceroyl phosphate => D-Glyceraldehyde 3-phosphate. D-Glyceraldehyde 3-phosphate + Orthophosphate + NAD+ <=> 3-Phospho-D-glyceroyl phosphate + NADH + H+ (R01061, EC 1.2.1.12). Catalysed by glyceraldehyde 3-phosphate dehydrogenase (phosphorylating): gap (FMIA91_12260).
* D-Glyceraldehyde 3-phosphate <=> Glycerone phosphate (R01015, EC 5.3.1.1). Catalysed by triosephosphate isomerase (TIM): tpiA (FMIA91_06750).
* D-Glyceraldehyde 3-phosphate + Glycerone phosphate => D-Fructose 1,6-bisphosphate. D-Fructose 1,6-bisphosphate <=> Glycerone phosphate + D-Glyceraldehyde 3-phosphate (R01068, EC 4.1.2.13). Catalysed by fructose-bisphosphate aldolase, class II: fbaA (FMIA91_09350).
* D-Erythrose 4-phosphate + Glycerone phosphate => Sedoheptulose 1,7-bisphosphate. Sedoheptulose 1,7-bisphosphate <=> Glycerone phosphate + D-Erythrose 4-phosphate (R01829, EC 4.1.2.13). Catalysed by fructose-bisphosphate aldolase, class II: fbaA.
* D-Ribose 5-phosphate <=> D-Ribulose 5-phosphate (R01056, EC 5.3.1.6). Catalysed by ribose 5-phosphate isomerase B: rpiB (FMIA91_06380).
* D-Xylulose 5-phosphate => D-Ribulose 5-phosphate. D-Ribulose 5-phosphate <=> D-Xylulose 5-phosphate (R01529, EC 5.1.3.1). Catalysed by ribulose-phosphate 3-epimerase: rpe (FMIA91_11960).
* Oxaloacetate => (S)-Malate. (S)-Malate + NAD+ <=> Oxaloacetate + NADH + H+ (R00342, EC 1.1.1.37). Catalysed by malate dehydrogenase: mdh (FMIA91_02680).
* Pyruvate => Phosphoenolpyruvate. ATP + Pyruvate + Orthophosphate <=> AMP + Phosphoenolpyruvate + Diphosphate (R00206, EC 2.7.9.1). Catalysed by pyruvate, orthophosphate dikinase: ppdK (FMIA91_02150).

The pathway described above: Carbon fixation in photosynthetic organisms - Fidelibacter multiformis
KEGG pathway fml00710
Class: Metabolism > Energy metabolism
